Ligases: forming carbon-sulfur bonds (EC 6.2) in the metabolic network rhea_STRR6 of Streptococcus pneumoniae (strain ATCC BAA-255 / R6)

- D-alanine--[D-alanyl-carrier protein] ligase: holo-[D-alanyl-carrier protein] + D-alanine + ATP <=> D-alanyl-[D-alanyl-carrier protein] + diphosphate + AMP [generic compartment 1]. Genes: dltA. EC 6.2.1.54
